MapMan bin: Chromatin organisation > nucleosome remodeling > ETL1 chromatin remodeling complex
Species: Medicago truncatula
Database: MapMan bin assignment (PLAZA 5.0)
Identifier: 12.4.6
Parent bin: Chromatin organisation > nucleosome remodeling
Child terms with annotated genes: Chromatin organisation > nucleosome remodeling > ETL1 chromatin remodeling complex > ATPase component Etl1 (1)

Chromatin organisation > nucleosome remodeling > ETL1 chromatin remodeling complex > ATPase component Etl1 (1):
- Medtr1g035330
